Teichoic acid biosynthesis - Corynebacterium urealyticum DSM 7111
KEGG pathway cua00552
Organism: Corynebacterium urealyticum DSM 7111 (Prokaryotes > Bacteria > Actinomycetota > Corynebacterium)
The steps and any description are KEGG's general ones. This genome's genes are matched to them by orthology.
Class: Metabolism > Glycan biosynthesis and metabolism

[Reactions]
- di-trans,poly-cis-Undecaprenyl diphosphate => di-trans,poly-cis-Undecaprenyl phosphate. di-trans,poly-cis-Undecaprenyl diphosphate + H2O <=> di-trans,poly-cis-Undecaprenyl phosphate + Orthophosphate (R05627, EC 3.6.1.27). Catalysed by undecaprenyl-diphosphatase: bacA (CU7111_1013).
- UDP-N-acetyl-D-glucosamine + di-trans,poly-cis-Undecaprenyl phosphate => N-Acetyl-alpha-D-glucosaminyl-diphospho-ditrans,octacis-undecaprenol. UDP-N-acetyl-D-glucosamine + di-trans,poly-cis-Undecaprenyl phosphate <=> N-Acetyl-alpha-D-glucosaminyl-diphospho-ditrans,octacis-undecaprenol + UMP (R12859, EC 2.7.8.33). Catalysed by UDP-GlcNAc:undecaprenyl-phosphate/decaprenyl-phosphate GlcNAc-1-phosphate transferase: rfe (CU7111_0696).
